Peptidoglycan biosynthesis in Micromonospora cremea

Class: Cell wall biogenesis. Proteins placed by automatic annotation (unreviewed entries).

Member: D-alanine--D-alanine ligase (EC 6.3.2.4). Genes: ddl (SAMN04489832_2153, A0A1N5W4H1), ddl (SAMN04489832_4729, A0A1N6A0S9), ddl (SAMN04489832_5697, A0A1N6AKV0), ddl (SAMN04489832_6176, A0A1N6AUD8)
  2 D-alanine + ATP = D-alanyl-D-alanine + ADP + phosphate + H(+) [RHEA:11224]
Member: UDP-N-acetylmuramate dehydrogenase (EC 1.3.1.98). Genes: murB (SAMN04489832_4206, A0A1N5ZMZ6)
  UDP-N-acetyl-alpha-D-muramate + NADP(+) = UDP-N-acetyl-3-O-(1-carboxyvinyl)-alpha-D-glucosamine + NADPH + H(+) [RHEA:12248]
Member: UDP-N-acetylmuramoyl-L-alanine--D-glutamate ligase (EC 6.3.2.9); UDP-N-acetylmuramoyl-L-alanine--L-glutamate ligase (EC 6.3.2.53). Genes: murD2 (SAMN04489832_2752, A0A1N5YBY2)
  UDP-N-acetyl-alpha-D-muramoyl-L-alanine + D-glutamate + ATP = UDP-N-acetyl-alpha-D-muramoyl-L-alanyl-D-glutamate + ADP + phosphate + H(+) [RHEA:16429]
  UDP-N-acetyl-alpha-D-muramoyl-L-alanine + L-glutamate + ATP = UDP-N-acetyl-alpha-D-muramoyl-L-alanyl-L-glutamate + ADP + phosphate + H(+) [RHEA:58816]
Member: UDP-N-acetylglucosamine 1-carboxyvinyltransferase (EC 2.5.1.7). Genes: murA (SAMN04489832_3096, A0A1N5YPP4), murA (SAMN04489832_3659, A0A1N5Z5P6)
  phosphoenolpyruvate + UDP-N-acetyl-alpha-D-glucosamine = UDP-N-acetyl-3-O-(1-carboxyvinyl)-alpha-D-glucosamine + phosphate [RHEA:18681]
Member: UDP-N-acetylmuramate--L-alanine ligase (EC 6.3.2.8). Genes: murC (SAMN04489832_2989, A0A1N5YKM8)
  UDP-N-acetyl-alpha-D-muramate + L-alanine + ATP = UDP-N-acetyl-alpha-D-muramoyl-L-alanine + ADP + phosphate + H(+) [RHEA:23372]
Member: UDP-N-acetylmuramoyl-L-alanyl-D-glutamate--2,6-diaminopimelate ligase (EC 6.3.2.13). Genes: murE (SAMN04489832_2994, A0A1N5YKC8)
  UDP-N-acetyl-alpha-D-muramoyl-L-alanyl-D-glutamate + meso-2,6-diaminopimelate + ATP = UDP-N-acetyl-alpha-D-muramoyl-L-alanyl-gamma-D-glutamyl-meso-2,6-diaminopimelate + ADP + phosphate + H(+) [RHEA:23676]
Member: UDP-N-acetylmuramoyl-tripeptide--D-alanyl-D-alanine ligase (EC 6.3.2.10). Genes: murF (SAMN04489832_2993, A0A1N5YJQ4)
  D-alanyl-D-alanine + UDP-N-acetyl-alpha-D-muramoyl-L-alanyl-gamma-D-glutamyl-meso-2,6-diaminopimelate + ATP = UDP-N-acetyl-alpha-D-muramoyl-L-alanyl-gamma-D-glutamyl-meso-2,6-diaminopimeloyl-D-alanyl-D-alanine + ADP + phosphate + H(+) [RHEA:28374]
Member: phospho-N-acetylmuramoyl-pentapeptide-transferase (EC 2.7.8.13). Genes: mraY (SAMN04489832_1353, A0A1N5V457), mraY (SAMN04489832_2992, A0A1N5YJH4)
  UDP-N-acetyl-alpha-D-muramoyl-L-alanyl-gamma-D-glutamyl-meso-2,6-diaminopimeloyl-D-alanyl-D-alanine + di-trans,octa-cis-undecaprenyl phosphate = di-trans,octa-cis-undecaprenyl diphospho-N-acetyl-alpha-D-muramoyl-L-alanyl-D-glutamyl-meso-2,6-diaminopimeloyl-D-alanyl-D-alanine + UMP [RHEA:28386]
Member: undecaprenyldiphospho-muramoylpentapeptide beta-N-acetylglucosaminyltransferase (EC 2.4.1.227). Genes: murG (SAMN04489832_2990, A0A1N5YJ73)
  di-trans,octa-cis-undecaprenyl diphospho-N-acetyl-alpha-D-muramoyl-L-alanyl-D-glutamyl-meso-2,6-diaminopimeloyl-D-alanyl-D-alanine + UDP-N-acetyl-alpha-D-glucosamine = di-trans,octa-cis-undecaprenyl diphospho-[N-acetyl-alpha-D-glucosaminyl-(1->4)]-N-acetyl-alpha-D-muramoyl-L-alanyl-D-glutamyl-meso-2,6-diaminopimeloyl-D-alanyl-D-alanine + UDP + H(+) [RHEA:31227]
Member: lipid II isoglutaminyl synthase (glutamine-hydrolyzing) (EC 6.3.5.13); glutaminase (EC 3.5.1.2). Genes: gatD (SAMN04489832_3000, A0A1N5YJZ0)
  beta-D-GlcNAc-(1->4)-Mur2Ac(oyl-L-Ala-gamma-D-Glu-L-Lys-D-Ala-D-Ala)-di-trans,octa-cis-undecaprenyl diphosphate + L-glutamine + ATP + H2O = beta-D-GlcNAc-(1->4)-Mur2Ac(oyl-L-Ala-D-isoglutaminyl-L-Lys-D-Ala-D-Ala)-di-trans,octa-cis-undecaprenyl diphosphate + L-glutamate + ADP + phosphate + H(+) [RHEA:57928]
  L-glutamine + H2O = L-glutamate + NH4(+) [RHEA:15889]
Member: lipid II isoglutaminyl synthase (glutamine-hydrolyzing) (EC 6.3.5.13). Genes: murT (SAMN04489832_2999, A0A1N5YJP3)
  beta-D-GlcNAc-(1->4)-Mur2Ac(oyl-L-Ala-gamma-D-Glu-L-Lys-D-Ala-D-Ala)-di-trans,octa-cis-undecaprenyl diphosphate + L-glutamine + ATP + H2O = beta-D-GlcNAc-(1->4)-Mur2Ac(oyl-L-Ala-D-isoglutaminyl-L-Lys-D-Ala-D-Ala)-di-trans,octa-cis-undecaprenyl diphosphate + L-glutamate + ADP + phosphate + H(+) [RHEA:57928]
  beta-D-GlcNAc-(1->4)-Mur2Ac(oyl-L-Ala-gamma-D-O-P-Glu-L-Lys-D-Ala-D-Ala)-di-trans,octa-cis-undecaprenyl diphosphate + NH4(+) = beta-D-GlcNAc-(1->4)-Mur2Ac(oyl-L-Ala-D-isoglutaminyl-L-Lys-D-Ala-D-Ala)-di-trans,octa-cis-undecaprenyl diphosphate + phosphate + H(+) [RHEA:57932]
  beta-D-GlcNAc-(1->4)-Mur2Ac(oyl-L-Ala-gamma-D-Glu-L-Lys-D-Ala-D-Ala)-di-trans,octa-cis-undecaprenyl diphosphate + ATP = beta-D-GlcNAc-(1->4)-Mur2Ac(oyl-L-Ala-gamma-D-O-P-Glu-L-Lys-D-Ala-D-Ala)-di-trans,octa-cis-undecaprenyl diphosphate + ADP [RHEA:59488]
Member: UDP-N-acetyl-alpha-D-muramoyl-L-alanyl-L-glutamate epimerase (EC 5.1.1.23). Genes: murL (SAMN04489832_2753, A0A1N5YAS2)
  UDP-N-acetyl-alpha-D-muramoyl-L-alanyl-L-glutamate + ATP + H2O = UDP-N-acetyl-alpha-D-muramoyl-L-alanyl-D-glutamate + AMP + diphosphate + H(+) [RHEA:58812]
Other members. Genes: SAMN04489832_1462 (A0A1N5V8P9), SAMN04489832_1798 (A0A1N5VQH7), SAMN04489832_3251 (A0A1N5YUV1), SAMN04489832_5207 (A0A1N6AAW3), SAMN04489832_6015 (A0A1N6ARL2), SAMN04489832_6016 (A0A1N6ARW4)
